Path2Models BMID000000140318: Pantothenate and CoA biosynthesis
Organism: Brachyspira intermedia (strain ATCC 51140 / PWS/A)
18 reactions and 14 genes.
The model assigns no subsystems; reactions are grouped by the KEGG pathway of their KEGG reaction, so a group may be only a fragment of its pathway. Arrows are two-way because the pipeline did not curate directions.

1. 5,6-Dihydrouracil amidohydrolase (MNXR1580_i), EC 3.5.2.2
   H2O + 5,6-dihydrouracil ⇌ H(+) + N-carbamoyl-beta-alaninate  (intracellular)
   Genes: hydA [Bint_1927]

2. pyruvate:pyruvate acetaldehydetransferase (decarboxylating) (MNXR392_i), EC 2.2.1.6, 4.1.3.18
   H(+) + 2 pyruvate ⇌ CO(2) + 2-acetyllactate  (intracellular)
   Genes: BINT_RS07155 [Bint_1447] or ilvN [Bint_2079] or ilvB [Bint_2080]

3. 2,3-Dihydroxy-3-methylbutanoate:NADP+ oxidoreductase (isomerizing) (MNXR3145_i), EC 1.1.1.86
   H(+) + 2-acetyllactate + NADPH ⇌ NADP(+) + 2,3-dihydroxy-3-methylbutanoate  (intracellular)
   Genes: ilvC [Bint_2078]

4. 2,3-Dihydroxy-3-methylbutanoate hydro-lyase (MNXR1535_i), EC 4.2.1.9
   2,3-dihydroxy-3-methylbutanoate ⇌ H2O + 3-methyl-2-oxobutanoate  (intracellular)
   Genes: ilvD [Bint_1862]

5. L-Valine:2-oxoglutarate aminotransferase (MNXR32586_i), EC 2.6.1.42, 2.6.1.6
   3-methyl-2-oxobutanoate + L-glutamate ⇌ L-valine zwitterion + 2-oxoglutarate  (intracellular)
   Genes: BINT_RS11455 [Bint_2325]

6. L-aspartate 1-carboxy-lyase (beta-alanine-forming) (MNXR855_i), EC 4.1.1.11, 4.1.1.15
   H(+) + L-aspartate(1-) ⇌ CO(2) + beta-alanine zwitterion  (intracellular)
   Genes: BINT_RS10145 [Bint_2053]

7. (R)-Pantoate:beta-alanine ligase (AMP-forming) (MNXR4088_i), EC 6.3.2.1
   H(+) + diphosphate(3-) + AMP + (R)-pantothenate ⇌ beta-alanine zwitterion + ATP + (R)-pantoate  (intracellular)
   Genes: panC [Bint_2496]

8. Pantothenate amidohydrolase (MNXR6078_i), EC 3.5.1.22
   H2O + (R)-pantothenate ⇌ beta-alanine zwitterion + (R)-pantoate  (intracellular)
   Genes: panC [Bint_2496]

9. N-[(R)-4'-Phosphopantothenoyl]-L-cysteine carboxy-lyase (MNXR4382_i), EC 4.1.1.36
   H(+) + N-[(R)-4-phosphonatopantothenoyl]-L-cysteinate ⇌ CO(2) + D-pantetheine 4'-phosphate  (intracellular)
   Genes: coaBC [Bint_0417]

10. ATP:pantothenate 4'-phosphotransferase (MNXR5843_i), EC 2.7.1.33, 2.7.1.34
   H(+) + D-pantetheine 4'-phosphate + ADP ⇌ pantetheine + ATP  (intracellular)
   Genes: BINT_RS02175 [Bint_0440]

11. ATP:pantetheine-4'-phosphate adenylyltransferase (MNXR4514_i), EC 2.7.7.3
   H(+) + ATP + D-pantetheine 4'-phosphate ⇌ diphosphate(3-) + 3'-dephospho-CoA(2-)  (intracellular)
   Genes: coaD [Bint_0644]

12. ATP:dephospho-CoA 3'-phosphotransferase (MNXR1772_i), EC 2.7.1.24
   H(+) + CoA + ADP ⇌ ATP + 3'-dephospho-CoA(2-)  (intracellular)
   Genes: coaE [Bint_1993]

13. Dephospho-CoA nucleotidohydrolase (MNXR1773_i), EC 3.6.1.9
   H2O + 3'-dephospho-CoA(2-) ⇌ 2 H(+) + AMP + D-pantetheine 4'-phosphate  (intracellular)
   Genes: coaD [Bint_0644]

14. (R)-4'-Phosphopantothenate:L-cysteine ligase (MNXR4401_i), EC 6.3.2.5
   H(+) + diphosphate(3-) + AMP + N-[(R)-4-phosphonatopantothenoyl]-L-cysteinate ⇌ ATP + (R)-4'-phosphopantothenate + L-cysteine zwitterion  (intracellular)
   Genes: coaBC [Bint_0417]

15. (R)-4'-Phosphopantothenate:L-cysteine ligase (MNXR4400_i), EC 6.3.2.5
   (R)-4'-phosphopantothenate + L-cysteine zwitterion + CTP(3-) ⇌ H(+) + diphosphate(3-) + CMP + N-[(R)-4-phosphonatopantothenoyl]-L-cysteinate  (intracellular)
   Genes: coaBC [Bint_0417]

16. ATP:pantothenate 4'-phosphotransferase (MNXR15661_i), EC 2.7.1.33
   H(+) + N-[(R)-4-phosphonatopantothenoyl]-L-cysteinate + ADP ⇌ ATP + N-[(R)-pantothenoyl]-L-cysteinate  (intracellular)
   Genes: BINT_RS02175 [Bint_0440]

17. ATP:pantothenate 4'-phosphotransferase (MNXR4362_i), EC 2.7.1.33
   H(+) + (R)-4'-phosphopantothenate + ADP ⇌ ATP + (R)-pantothenate  (intracellular)
   Genes: BINT_RS02175 [Bint_0440]

18. CoA:apo-[acyl-carrier-protein] pantetheinephosphotransferase (MNXR35618_i), EC 2.7.8.-, 2.7.8.7
   CoA + apo-[acyl-carrier protein] ⇌ adenosine 3',5'-bisphosphate + holo-[acyl-carrier protein]  (intracellular)
   Genes: BINT_RS03200 [Bint_0646]

Genes: hydA, ilvD, BINT_RS07155, ilvN, ilvB, panC, BINT_RS10145, coaE, BINT_RS02175, coaBC, ilvC, coaD, BINT_RS03200, BINT_RS11455